# RNA degradation - Streptococcus hillyeri
KEGG pathway shil03018
Organism: Streptococcus hillyeri (Prokaryotes > Bacteria > Bacilli > Streptococcus)
Derived from the reference map by orthology, which does not show that the pathway is active here.
Only part of this genome's gene assignments is listed here.
Class: Genetic Information Processing > Folding, sorting and degradation

Genes:
  pfkA (AB6M99_02540): 6-phosphofructokinase 1 [K00850; EC 2.7.1.11]
  pnp (AB6M99_01265): polyribonucleotide nucleotidyltransferase [K00962; EC 2.7.7.8]
  dnaK (AB6M99_00830): molecular chaperone DnaK [K04043]
  groL (AB6M99_02320): chaperonin GroEL [K04077; EC 5.6.1.7]
